Xanthomonas arboricola pv. corylina CFBP 1159

Carbohydrate-active enzymes of this genome, by CAZy family (locus or protein name [GenBank protein]).
Taxonomy ID: 487821
Lineage: cellular organisms; Bacteria; Pseudomonadati; Pseudomonadota; Gammaproteobacteria; Lysobacterales; Lysobacteraceae; Xanthomonas; Xanthomonas arboricola
Glycoside Hydrolases (GH) in 128 proteins; GlycosylTransferases (GT) in 51 proteins; Polysaccharide Lyases (PL) in 9 proteins; Carbohydrate Esterases (CE) in 9 proteins; Carbohydrate-Binding Modules (CBM) in 20 proteins

GH1 (1): CFBP1159_37360 [CAE6836296.1]
GH2 (5): CFBP1159_08240 (Lacz_1) [CAE6717014.1]; CFBP1159_30850 (CsxA) [CAE6809466.1]; CFBP1159_14100 [CAE6740133.1]; CFBP1159_33160 (Lacz_2) [CAE6819116.1]; CFBP1159_41470 [CAE6852311.1]
GH3 (7): CFBP1159_14370 (NagZ) [CAE6741216.1]; CFBP1159_30860 (Xyl3a_1) [CAE6809516.1]; CFBP1159_12570 [CAE6734046.1]; CFBP1159_15630 (BglB) [CAE6746396.1]; CFBP1159_24750 [CAE6784066.1]; CFBP1159_38410 [CAE6840409.1]; CFBP1159_41350 (Xyl3a_2) [CAE6851830.1]
GH4 (1): CFBP1159_30910 (LicH) [CAE6809723.1]
GH5 (6): CFBP1159_03170 (fragment) [CAE6696846.1]; CFBP1159_00290 (Egl_3) [CAE6685928.1]; CFBP1159_00280 (Egl_2) [CAE6685905.1]; CFBP1159_00270 (Egl_1) [CAE6685882.1]; CFBP1159_06250 [CAE6708781.1]; CFBP1159_24720 (Man5A) [CAE6783942.1]
GH5+CBM2 (1): CFBP1159_03030 (EngxcA) [CAE6696295.1]
GH5+CBM63 (1): CFBP1159_03180 (fragment) [CAE6696881.1]
GH9 (1): CFBP1159_25410 [CAE6786777.1]
GH10 (4): CFBP1159_41490 (Xynb_2) [CAE6852400.1]; CFBP1159_41460 (XylI) [CAE6852263.1]; CFBP1159_41460 (XylI) [CAE6852287.1]; CFBP1159_41490 (Xynb_2) [CAE6852420.1]
GH12 (3): CFBP1159_35160 [CAE6827219.1]; CFBP1159_35140 (fragment) [CAE6827131.1]; CFBP1159_35150 (fragment) [CAE6827180.1]
GH13 (6): CFBP1159_05460 (TreY) [CAE6705524.1]; CFBP1159_01570 [CAE6690175.1]; CFBP1159_34920 (AmS) [CAE6826235.1]; CFBP1159_26260 (MalL) [CAE6790328.1]; CFBP1159_09070 (Tam_1) [CAE6720302.1]; CFBP1159_26210 (CgT) [CAE6790123.1]
GH15 (2): CFBP1159_32730 [CAE6817431.1]; CFBP1159_40240 [CAE6847651.1]
GH18 (1): CFBP1159_30830 (SleL) [CAE6809369.1]
GH19 (3): CFBP1159_26670 [CAE6791959.1]; CFBP1159_26350 [CAE6790670.1]; CFBP1159_32020 (fragment) [CAE6814492.1]
GH20 (1): CFBP1159_30840 [CAE6809419.1]
GH23 (2): CFBP1159_08350 (SlT) [CAE6717421.1]; CFBP1159_19450 (MltF) [CAE6761925.1]
GH23+CBM50 (2): CFBP1159_11500 (MltD) [CAE6729692.1]; CFBP1159_27560 [CAE6795601.1]
GH28 (4): CFBP1159_07790 (PehA) [CAE6715126.1]; CFBP1159_18890 (PglA) [CAE6759606.1]; CFBP1159_18890 (PglA) [CAE6759624.1]; CFBP1159_07790 (PehA) [CAE6715148.1]
GH29 (2): CFBP1159_30820 [CAE6809319.1]; CFBP1159_30820 [CAE6809348.1]
GH29+CBMnc+CBMnc (2): CFBP1159_14080 [CAE6740045.1]; CFBP1159_14080 [CAE6740073.1]
GH30 (1): CFBP1159_12470 (XynC) [CAE6733581.1]
GH31 (2): CFBP1159_24940 [CAE6784814.1]; CFBP1159_24940 [CAE6784843.1]
GH33 (1): CFBP1159_31180 [CAE6810955.1]
GH35 (6): CFBP1159_24950 [CAE6784856.1]; CFBP1159_25640 [CAE6787732.1]; CFBP1159_30940 (Bga_2) [CAE6809850.1]; CFBP1159_30880 (Bga_1) [CAE6809605.1]; CFBP1159_30940 (Bga_2) [CAE6809876.1]; CFBP1159_30880 (Bga_1) [CAE6809620.1]
GH37 (1): CFBP1159_03110 (TreA) [CAE6696611.1]
GH39 (2): CFBP1159_40040 (Xynb_1) [CAE6846748.1]; CFBP1159_40040 (Xynb_1) (fragment) [CAE6846767.1]
GH43 (4): CFBP1159_03120 (Abn-tS) [CAE6696654.1]; CFBP1159_25570 [CAE6787448.1]; CFBP1159_41530 (XsA) [CAE6852558.1]; CFBP1159_41530 (XsA) [CAE6852573.1]
GH43+CBM91 (4): CFBP1159_01710 [CAE6690786.1]; CFBP1159_13800 [CAE6738893.1]; CFBP1159_40920 [CAE6850250.1]; CFBP1159_41340 [CAE6851787.1]
GH51 (2): CFBP1159_13930 (Abf2) [CAE6739431.1]; CFBP1159_13930 (Abf2) [CAE6739454.1]
GH53 (4): CFBP1159_03690 (Ganb_1) [CAE6698703.1]; CFBP1159_14110 (Ganb_2) [CAE6740179.1]; CFBP1159_14110 (Ganb_2) [CAE6740200.1]; CFBP1159_03690 (Ganb_1) [CAE6698714.1]
GH67 (1): CFBP1159_41310 [CAE6851687.1]
GH73 (1): CFBP1159_23170 [CAE6777546.1]
GH74 (1): CFBP1159_24970 [CAE6784946.1]
GH77 (1): CFBP1159_05470 (MalQ) [CAE6705559.1]
GH84 (1): CFBP1159_39030 (NagJ) [CAE6842755.1]
GH89 (1): CFBP1159_08250 [CAE6717040.1]
GH92 (4): CFBP1159_12500 [CAE6733713.1]; CFBP1159_34700 [CAE6825377.1]; CFBP1159_30930 [CAE6809811.1]; CFBP1159_42530 [CAE6856005.1]
GH94 (1): CFBP1159_41030 [CAE6850673.1]
GH95 (1): CFBP1159_24930 [CAE6784772.1]
GH97 (2): CFBP1159_26240 (SusB) [CAE6790239.1]; CFBP1159_33170 [CAE6819155.1]
GH103 (3): CFBP1159_07800 (MltB) [CAE6715169.1]; CFBP1159_30980 (fragment) [CAE6810074.1]; CFBP1159_41910 [CAE6853711.1]
GH108 (1): CFBP1159_21580 [CAE6770726.1]
GH113 (1): CFBP1159_35390 [CAE6828109.1]
GH121 (1): CFBP1159_25580 (Hypba2) [CAE6787480.1]
GH125 (1): CFBP1159_30920 [CAE6809753.1]
GH144 (2): CFBP1159_18330 [CAE6757281.1]; CFBP1159_18330 [CAE6757295.1]
GH146 (4): CFBP1159_25490 [CAE6787155.1]; CFBP1159_25530 [CAE6787305.1]; CFBP1159_25490 [CAE6787175.1]; CFBP1159_25530 [CAE6787315.1]
GH186 (2): CFBP1159_41790 (MdoD) [CAE6853457.1]; CFBP1159_41790 (MdoD) [CAE6853483.1]
GHnc (7): CFBP1159_04610 [CAE6702017.1]; CFBP1159_26320 [CAE6790555.1]; CFBP1159_26420 [CAE6790954.1]; CFBP1159_11870 (MltG) [CAE6731048.1]; CFBP1159_11870 (MltG) [CAE6731071.1]; CFBP1159_07810 (RlpA) [CAE6715212.1]; CFBP1159_07810 (RlpA) [CAE6715232.1]
GHnc+GH13 (1): CFBP1159_01560 (GlgE) [CAE6690133.1]
GT1 (2): CFBP1159_25910 (Murg_2) [CAE6788911.1]; CFBP1159_38930 (TylN) [CAE6842340.1]
GT2 (12): CFBP1159_02990 (OpgH) [CAE6696138.1]; CFBP1159_25930 [CAE6788987.1]; CFBP1159_11750 [CAE6730561.1]; CFBP1159_24560 (PgaC) [CAE6783306.1]; CFBP1159_20460 [CAE6765994.1]; CFBP1159_30570 [CAE6808229.1]; CFBP1159_38810 (RgtE) [CAE6841850.1]; CFBP1159_35430 [CAE6828278.1]; CFBP1159_37770 [CAE6837928.1]; CFBP1159_40300 [CAE6847895.1]; CFBP1159_37160 [CAE6835412.1]; CFBP1159_35410 [CAE6828197.1]
GT2+GTnc (1): CFBP1159_31400 [CAE6811902.1]
GT4 (6): CFBP1159_20390 (Msha_1) [CAE6765714.1]; CFBP1159_11230 (MgtA) [CAE6728969.1]; CFBP1159_34680 (Msha_3) [CAE6825312.1]; CFBP1159_20400 (Msha_2) [CAE6765750.1]; CFBP1159_26040 (GumH) [CAE6789439.1]; CFBP1159_36070 [CAE6830941.1]
GT5 (1): CFBP1159_05500 (GlgA) [CAE6705683.1]
GT9 (1): CFBP1159_11580 [CAE6729926.1]
GT19 (1): CFBP1159_15210 (LpxB) [CAE6744652.1]
GT20 (1): CFBP1159_32740 (OtsA) [CAE6817481.1]
GT25 (1): CFBP1159_02220 [CAE6692890.1]
GT26 (1): CFBP1159_25990 [CAE6789249.1]
GT28 (1): CFBP1159_08880 (Murg_1) [CAE6719511.1]
GT30 (1): CFBP1159_34650 (WaaA) [CAE6825183.1]
GT32 (1): CFBP1159_25360 [CAE6786574.1]
GT41 (1): CFBP1159_10310 [CAE6725463.1]
GT51 (4): CFBP1159_31390 (MrcB) [CAE6811863.1]; CFBP1159_33850 (MrcA) [CAE6822012.1]; CFBP1159_12070 (PbpC) [CAE6731865.1]; CFBP1159_30580 (MtgA) [CAE6808266.1]
GT70 (1): CFBP1159_26010 (GumK) [CAE6789322.1]
GT84+GH189+GH94 (1): CFBP1159_00400 (NdvB) [CAE6686166.1]
GT94 (1): CFBP1159_26030 (GumI) [CAE6789400.1]
GT119 (4): CFBP1159_08870 (FtsW) [CAE6719469.1]; CFBP1159_08870 (FtsW) [CAE6719489.1]; CFBP1159_07780 (MrdB) [CAE6715082.1]; CFBP1159_07780 (MrdB) [CAE6715101.1]
GT121 (4): CFBP1159_37780 [CAE6837961.1]; CFBP1159_37780 [CAE6837984.1]; CFBP1159_34670 [CAE6825277.1]; CFBP1159_34670 [CAE6825286.1]
GT138 (1): CFBP1159_35050 (AvrB) (fragment) [CAE6826779.1]
GTnc (3): CFBP1159_22390 [CAE6774210.1]; CFBP1159_08550 [CAE6718182.1]; CFBP1159_35480 [CAE6828502.1]
PL1 (3): CFBP1159_30170 (Pel2) [CAE6806613.1]; CFBP1159_18880 (PelA) (fragment) [CAE6759554.1]; CFBP1159_35710 (PeL) (fragment) [CAE6829491.1]
PL3 (1): CFBP1159_04830 [CAE6702947.1]
PL4 (1): CFBP1159_35120 [CAE6827042.1]
PL6 (2): CFBP1159_12630 [CAE6734295.1]; CFBP1159_12630 [CAE6734326.1]
PL17 (2): CFBP1159_12620 [CAE6734258.1]; CFBP1159_12620 [CAE6734273.1]
CE4 (1): CFBP1159_07270 [CAE6712980.1]
CE4+GH153 (1): CFBP1159_24550 (PgaB) [CAE6783257.1]
CE9 (1): CFBP1159_08320 (AgaaII) [CAE6717304.1]
CE11 (1): CFBP1159_08940 (LpxC) [CAE6719747.1]
CE12 (2): CFBP1159_01760 [CAE6690995.1]; CFBP1159_01760 [CAE6691012.1]
CE20 (3): CFBP1159_24960 [CAE6784898.1]; CFBP1159_41320 [CAE6851722.1]; CFBP1159_41320 [CAE6851745.1]
CBM48+GH13 (5): CFBP1159_05490 (Glgb_3) [CAE6705639.1]; CFBP1159_05440 (Glgx_1) [CAE6705432.1]; CFBP1159_05480 (Glgb_2) [CAE6705606.1]; CFBP1159_01580 (Glgb_1) [CAE6690240.1]; CFBP1159_32970 (Glgx_2) [CAE6818390.1]
CBM50 (5): CFBP1159_02320 [CAE6693304.1]; CFBP1159_02310 [CAE6693261.1]; CFBP1159_20120 [CAE6764637.1]; CFBP1159_37830 [CAE6838147.1]; CFBP1159_38170 [CAE6839475.1]